4 hydroxyphenylacetate catabolism in Sporosarcina ureae P17a
Subsystem of EMBL GEMs Sporosarcina ureae P17a, a genome-scale metabolic model of Sporosarcina ureae P17a. It holds 7 reactions and 4 genes.
The model file names no subsystems; reactions are grouped by the subsystem or pathway that their identifiers have in BiGG, VMH, KEGG or MetaCyc, so a group may be only a fragment of its pathway.

1. 4 hydroxyphenylacetate 3 monooxygenase FADH2, EC 1.14.14.9
   Flavin adenine dinucleotide reduced + O2 + 4-Hydroxyphenylacetate → Flavin adenine dinucleotide oxidized + H2O + 3-4-Dihydroxyphenylacetate  (cytosol)
   Genes: WP_083034100.1

2. 3 4 dihydroxyphenylacetate 2 3 dioxygenase, EC 1.13.11.15
   O2 + 3-4-Dihydroxyphenylacetate → H+ + 2-Hydroxy-5-carboxymethylmuconate-Semialdehyde  (cytosol)

3. 4 carboxy 2 hydroxymuconate 6 semialdehyde dehydrogenase, EC 1.2.1.60
   H2O + Nicotinamide adenine dinucleotide + 2-Hydroxy-5-carboxymethylmuconate-Semialdehyde → 2 H+ + Nicotinamide adenine dinucleotide - reduced + 5-Carboxymethyl-2-hydroxymuconate  (cytosol)
   Genes: WP_083034594.1

4. 4 hydroxyphenylacetate 3 monooxygenase nadh, EC 1.14.14.9
   H+ + Nicotinamide adenine dinucleotide - reduced + O2 + 4-Hydroxyphenylacetate → H2O + Nicotinamide adenine dinucleotide + 3-4-Dihydroxyphenylacetate  (cytosol)
   Genes: WP_083034094.1 or WP_083034100.1 or (WP_083034094.1 and WP_083034100.1)

5. 5 carboxy 2 oxohept 3 enedioate decarboxylation
   H+ + 5-Carboxy-2-oxohept-3-enedioate → CO2 + 2-Hydroxyhepta-2-4-dienedioate  (cytosol)
   Genes: WP_083036123.1

6. 2hh24dd hydratase
   H2O + 2-Hydroxyhepta-2-4-dienedioate → 4-Hydroxy-2-ketopimelate  (cytosol)

7. 4h2kpi Lyase, EC 4.1.2.52
   4-Hydroxy-2-ketopimelate → Pyruvate + Succinic semialdehyde  (cytosol)

Genes: WP_083034100.1, WP_083034594.1, WP_083034094.1, WP_083036123.1